TRNA-queuosine biosynthesis in Synergistes jonesii

Class: tRNA modification. Proteins placed by automatic annotation (unreviewed entries).

Member: tRNA-guanosine(34) preQ1 transglycosylase (EC 2.4.2.29). Genes: tgt (EH55_06020, A0A073IQA6)
  7-aminomethyl-7-carbaguanine + guanosine(34) in tRNA = 7-aminomethyl-7-carbaguanosine(34) in tRNA + guanine [RHEA:24104]
Member: S-adenosylmethionine:tRNA ribosyltransferase-isomerase (EC 2.4.99.17). Genes: queA (EH55_03485, A0A073J4B5)
  7-aminomethyl-7-carbaguanosine(34) in tRNA + S-adenosyl-L-methionine = epoxyqueuosine(34) in tRNA + adenine + L-methionine + 2 H(+) [RHEA:32155]
Member: epoxyqueuosine reductase (EC 1.17.99.6). Genes: queH (EH55_08270, A0A073IPJ4)
  epoxyqueuosine(34) in tRNA + AH2 = queuosine(34) in tRNA + A + H2O [RHEA:32159]
